One subsystem of Chaetoceros_gracilis (zimmermann-kogadeeva-group/Practical_Metabolic_modelling), a genome-scale metabolic model of Chaetoceros neogracilis: 12 reactions and 13 genes.
The model file names no subsystems; reactions are grouped by the subsystem or pathway that their identifiers have in BiGG, VMH, KEGG or MetaCyc, so a group may be only a fragment of its pathway.

1. Pyridoxamine-pyruvic transaminase
   Pyridoxamine + Pyruvate <-> L-Alanine + Pyridoxal  (cytosol)
   Genes: g817_t1

2. ATP:pyridoxal 5_phosphotransferase, EC 2.7.1.35
   ATP + Pyridoxal -> ADP + Pyridoxal phosphate + H+  (cytosol)
   Genes: g13878_t1 or g9974_t1

3. Pyridoxal_5_phosphate phosphohydrolase, EC 3.1.3.74
   Pyridoxal phosphate + H2O -> Pyridoxal + Phosphate  (cytosol)
   Genes: g13251_t1 or g5963_t1 or g6071_t1

4. Pyridoxamine:oxygen oxidoreductase deaminating, EC 1.4.3.5
   Pyridoxamine + H2O + Oxygen <-> Pyridoxal + NH4+ + Hydrogen peroxide  (cytosol)
   Genes: g13600_t1

5. Pyridoxine:NADP+ 4-oxidoreductase, EC 1.1.1.65
   H+ + NADPH + Pyridoxal <-> NADP+ + Pyridoxine  (cytosol)
   Genes: g3544_t1

6. ATP:pyridoxine 5_phosphotransferase, EC 2.7.1.35
   ATP + Pyridoxine -> ADP + Pyridoxine phosphate + H+  (cytosol)
   Genes: g13878_t1 or g9974_t1

7. Pyridoxamine 5_phosphate oxidase, EC 1.4.3.5
   Oxygen + Pyridoxine phosphate -> Pyridoxal phosphate + Hydrogen peroxide  (cytosol)
   Genes: g1200_t1 or g13600_t1 or g20221_t1 or g3121_t1

8. Pyridoxine:oxygen oxidoreductase deaminating, EC 1.1.3.12, 1.4.3.5
   Pyridoxine + Oxygen -> Pyridoxal + Hydrogen peroxide  (cytosol)
   Genes: g11234_t1 or g1200_t1 or g13600_t1

9. Pyridoxal:oxygen 4-oxidoreductase, EC 1.2.3.8
   H2O + Oxygen + Pyridoxal -> 4-Pyridoxate + Hydrogen peroxide + H+  (cytosol)

10. ATP:pyridoxal 5_phosphotransferase, EC 2.7.1.35
   ATP + Pyridoxamine -> ADP + Pyridoxamine phosphate + H+  (cytosol)
   Genes: g13878_t1 or g9974_t1

11. Pyridoxamine 5_phosphate oxidase, EC 1.4.3.5
   H2O + Oxygen + Pyridoxamine phosphate -> NH4+ + Pyridoxal phosphate + Hydrogen peroxide  (cytosol)
   Genes: g1200_t1 or g13600_t1 or g20221_t1 or g3121_t1

12. Pyridoxal 5_phosphate synthase, EC 4.3.3.6
   L-Glutamine + D-Ribulose 5-phosphate + D-Glyceraldehyde 3-phosphate -> L-Glutamate + Pyridoxal phosphate + Phosphate + 3 H2O + H+  (cytosol)
   Genes: g10097_t1

Genes: g817_t1, g1200_t1, g13600_t1, g20221_t1, g3121_t1, g13878_t1, g9974_t1, g11234_t1, g13251_t1, g5963_t1, g6071_t1, g3544_t1, g10097_t1

Subsystem: Vitamin B6 metabolism